A KEGG organism pathway
Organism: Thermacetogenium phaeum (Prokaryotes > Bacteria > Clostridia > Thermacetogenium)
Genes are placed on KEGG's reference pathway by orthology. The organism may not use every step.

Reaction sequence 1
1. L-Serine => O-Acetyl-L-serine. L-Serine + Acetyl-CoA <=> O-Acetyl-L-serine + CoA (R00586, EC 2.3.1.30). Catalysed by serine O-acetyltransferase: cysE (Tph_c04920).
2. O-Acetyl-L-serine + Hydrogen sulfide => L-Cysteine. O-Acetyl-L-serine + Hydrogen sulfide <=> L-Cysteine + Acetate (R00897, EC 2.5.1.47). Catalysed by cysteine synthase: cysK2 (Tph_c20890).

Further reactions
  3'-Phosphoadenylyl sulfate => Adenylyl sulfate. 3'-Phosphoadenylyl sulfate + H2O <=> Adenylyl sulfate + Orthophosphate (R00508, EC 3.1.3.7). Catalysed by bifunctional oligoribonuclease and PAP phosphatase NrnA: Tph_c11330.
  Tetrathionate => Thiosulfate. Tetrathionate + 2 e- <=> 2 Thiosulfate (R10150). Catalysed by tetrathionate reductase subunit B: bthL (Tph_c01440).

The pathway described above: Sulfur metabolism - Thermacetogenium phaeum
KEGG pathway tpz00920
Class: Metabolism > Energy metabolism

Modules complete in this genome
  Cysteine biosynthesis, serine => cysteine (M00021)
